A KEGG organism pathway
Organism: Solanum lycopersicum (tomato) (Eukaryotes > Plants > Eudicots > Nightshade family)
Derived from the reference map by orthology, which does not show that the pathway is active here.

## Reactions
- L-Cysteate => Taurine. L-Cysteate <=> Taurine + CO2 (R01682, EC 4.1.1.15). Catalysed by glutamate decarboxylase: GAD2 (100147722), GAD3 (100147723), 101251185, 101259235, 544313.
- Taurine => 5-L-Glutamyl-taurine. (5-L-Glutamyl)-peptide + Taurine <=> Peptide + 5-L-Glutamyl-taurine (R01687, EC 2.3.2.2). Catalysed by gamma-glutamyltranspeptidase / glutathione hydrolase / leukotriene-C4 hydrolase: 101250409, 101263185.
- 3-Sulfino-L-alanine => Hypotaurine. 3-Sulfino-L-alanine <=> Hypotaurine + CO2 (R02466, EC 4.1.1.15). Catalysed by glutamate decarboxylase: GAD2, GAD3, 101251185, 101259235, 544313.
- Hypotaurine => Taurine. Hypotaurine + NADPH + H+ + Oxygen <=> Taurine + NADP+ + H2O (R12959, EC 1.8.1.-). Catalysed by dimethylaniline monooxygenase (N-oxide forming) / hypotaurine monooxygenase: 101254042, 101254343, 101254646, 101257385, 101258974.

## Compounds on the reference map, across all species
Pyruvate; Acetyl-CoA; L-Glutamate; 2-Oxoglutarate; Acetate; L-Alanine; Acetaldehyde; Sulfite; L-Cysteine; Acetyl phosphate; Taurine; L-Cysteate; Hypotaurine; Sulfoacetaldehyde; 3-Sulfino-L-alanine; Cysteamine; Taurocyamine; N-Phosphotaurocyamine; Taurocholate; 2-Hydroxyethanesulfonate; 5-L-Glutamyl-taurine; Aminoacetaldehyde; Sulfoacetate; Sulfoacetyl-CoA

Name of this pathway: Taurine and hypotaurine metabolism - Solanum lycopersicum (tomato)
KEGG pathway sly00430
Class: Metabolism > Metabolism of other amino acids

## Related pathways
- Cysteine and methionine metabolism; Cyanoamino acid metabolism; Glutathione metabolism; Pyruvate metabolism; Sulfur metabolism

## References
- Cook AM and Denger K. Dissimilation of the C2 sulfonates. Arch Microbiol 179:1-6 (2002) doi:10.1007/s00203-002-0497-0
- Laue H and Cook AM. Biochemical and molecular characterization of taurine:pyruvate aminotransferase from the anaerobe Bilophila wadsworthia. Eur J Biochem 267:6841-8 (2000) doi:10.1046/j.1432-1033.2000.01782.x
- Ruff J et al. Sulphoacetaldehyde acetyltransferase yields acetyl phosphate: purification from Alcaligenes defragrans and gene clusters in taurine degradation. Biochem J 369:275-85 (2003) doi:10.1042/BJ20021455
- Bruggemann C et al. Enzymes and genes of taurine and isethionate dissimilation in Paracoccus denitrificans. Microbiology 150:805-16 (2004) doi:10.1099/mic.0.26795-0
- Denger K et al. Sulfoacetate generated by Rhodopseudomonas palustris from taurine. Arch Microbiol 182:254-8 (2004) doi:10.1007/s00203-004-0678-0
- Denger K et al. Rhodococcus opacus expresses the xsc gene to utilize taurine as a carbon source or as a nitrogen source but not as a sulfur source. Microbiology 150:1859-67 (2004) doi:10.1099/mic.0.27077-0
- Styp von Rekowski K et al. Isethionate as a product from taurine during nitrogen-limited growth of Klebsiella oxytoca TauN1. Arch Microbiol 183:325-30 (2005) doi:10.1007/s00203-005-0776-7
- Jacobsen JG and Smith LH. Biochemistry and physiology of taurine and taurine derivatives. Physiol Rev 48:424-511 (1968) PMID:4297098
